ammonium transport

Organism: Triticum urartu
Source: WheataCyc enzyme list, placed on PMN pathways by enzyme name (computationally predicted pathway/genome database)

Reactions in order:
1. ammonium [out] => ammonium [in]
   enzyme: ammonium transporter, encoded by TuG1812U0000292700.01, TuG1812G0400003793.01, TuG1812G0500004169.01, TuG1812G0100003353.01

Genes (4): TuG1812U0000292700.01, TuG1812G0400003793.01, TuG1812G0500004169.01, TuG1812G0100003353.01

Identifier: PWY-5986
Pathway class: Nitrogen Compound Metabolism; Transport
Evidence in the reference record: experimental
References: PMID 17026539

Summary (from the reference record of this pathway):
Ammonium transport is necessary to transport ammonium from the soil into the root plasma. They play a role in making available ammonium for several metabolic processes, like the conversion of glycine to serine in the photorespiratory nitrogen cycle, deamination of pheylalanine, and degradation of amino acids. The protonated form of ammonium is the one that is available from the soil. It is common in the cytosol, mitochondria, vacoules and in the phloem and xylem of plants. Physiological studies have shown that there are two types of ammonium transporters, HAT and LAT i.e high and low affinity transporters in plants [PMID 1261225]. The expression of these transporters in shoots and roots indicate that they could be involved in intracellular transport within the plant in addition to transporting ammonium from the soil across the root plasma membrane [PMID 14701935]. These are transmembrane proteins belonging to ammonium transporter/methylamine permease/rhesus (AMT/MEP/Rh) protein family, present in all organisms [PMID 17026539].
